Organism: Setaria viridis
Source: MapMan bin assignment (PLAZA 5.0)

Genes assigned to this bin (15):
- LOC117836073 (cysteine proteinase inhibitor 8)
- LOC117837733 (cysteine proteinase inhibitor 8)
- LOC117840147 (cysteine proteinase inhibitor 8)
- LOC117840871 (cysteine proteinase inhibitor 8)
- LOC117842199 (cysteine proteinase inhibitor 8)
- LOC117849735 (cysteine proteinase inhibitor)
- LOC117850665 (cysteine proteinase inhibitor 3)
- LOC117855542 (cysteine proteinase inhibitor 4)
- LOC117858830 (cysteine proteinase inhibitor 12)
- LOC117859254 (cystatin-1)
- Sevir.8G058900
- Sevir.8G059000
- Sevir.8G072700
- Sevir.8G072900
- Sevir.8G073000

MapMan bin: Protein homeostasis > proteolysis > protease inhibitor activities > Cystatin protease inhibitor
Identifier: 19.4.6.5
Parent bin: Protein homeostasis > proteolysis > protease inhibitor activities
